EMBL GEMs Streptococcus merionis DSM 19192: Transport, Outer Membrane Porin
Organism: Streptococcus merionis DSM 19192
28 reactions and 1 gene.
The model file names no subsystems; reactions are grouped by the subsystem or pathway that their identifiers have in BiGG, VMH, KEGG or MetaCyc, so a group may be only a fragment of its pathway.

reaction | equation | compartment | EC | gene rule | PMID
LalaDgluMdapDala (pentapeptide) transport via diffusion (extracellular to periplasm) | L-alanine-D-glutamate-meso-2,6-diaminoheptanedioate-D-alanine [extracellular space] <-> L-alanine-D-glutamate-meso-2,6-diaminoheptanedioate-D-alanine [periplasm] | several | - | - | -
Acetoacetate transport via diffusion (extracellular to periplasm) | Acetoacetate [extracellular space] <-> Acetoacetate [periplasm] | several | - | - | -
Adenine transport via diffusion (extracellular to periplasm) | Adenine [extracellular space] <-> Adenine [periplasm] | several | - | - | -
GlcNAc-anhMurNAc transport via diffusion (extracellular to periplasm) | N-Acetyl-D-glucosamine(anhydrous)N-Acetylmuramic acid [extracellular space] <-> N-Acetyl-D-glucosamine(anhydrous)N-Acetylmuramic acid [periplasm] | several | - | - | -
L-arginine transport via diffusion (extracellular to periplasm) | L-Arginine [extracellular space] <-> L-Arginine [periplasm] | several | - | - | -
L-ascorbate transport via diffusion (extracellular to periplasm) | L-Ascorbate [extracellular space] <-> L-Ascorbate [periplasm] | several | - | - | -
Cadmium (Cd+2) transport via diffusion (extracellular to periplasm) | Cadmium [extracellular space] <-> Cadmium [periplasm] | several | - | - | -
Chloride (Cl-1) transport via diffusion (extracellular to periplasm) | Chloride [extracellular space] <-> Chloride [periplasm] | several | - | - | -
Cobalt (Co+2) transport via diffusion (extracellular to periplasm) | Co2+ [extracellular space] <-> Co2+ [periplasm] | several | - | - | -
L-cysteine transport via diffusion (extracellular to periplasm) | L-Cysteine [extracellular space] <-> L-Cysteine [periplasm] | several | - | - | -
D-Alanine transport via diffusion (extracellular to periplasm) | D-Alanine [extracellular space] <-> D-Alanine [periplasm] | several | - | - | -
Iron (II) transport via diffusion (extracellular to periplasm) | Fe2+ [extracellular space] <-> Fe2+ [periplasm] | several | - | - | -
H2O transport via diffusion (extracellular to periplasm) | H2O [extracellular space] <-> H2O [periplasm] | several | - | none (spontaneous) | -
L-histidine transport via diffusion (extracellular to periplasm) | L-Histidine [extracellular space] <-> L-Histidine [periplasm] | several | - | - | -
Potassium transport via diffusion (extracellular to periplasm) | Potassium [extracellular space] <-> Potassium [periplasm] | several | - | - | -
L-lysine transport via diffusion (extracellular to periplasm) | L-Lysine [extracellular space] <-> L-Lysine [periplasm] | several | - | - | -
2-O-alpha-mannosyl-D-glycerate transport via diffusion (extracellular to periplasm) | 2(alpha-D-Mannosyl)-D-glycerate [extracellular space] <-> 2(alpha-D-Mannosyl)-D-glycerate [periplasm] | several | - | - | -
Melibiose transport via diffusion (extracellular to periplasm) | Melibiose [extracellular space] <-> Melibiose [periplasm] | several | - | - | -
Magnesium (Mg+2) transport via diffusion (extracellular to periplasm) | Magnesium [extracellular space] <-> Magnesium [periplasm] | several | - | - | -
Manganese (Mn+2) transport via diffusion (extracellular to periplasm) | Mn2+ [extracellular space] <-> Mn2+ [periplasm] | several | - | - | -
Ammonia transport via diffusion (extracellular to periplasm) | Ammonium [extracellular space] <-> Ammonium [periplasm] | several | - | none (spontaneous) | -
Putrescine transport via diffusion (extracellular to periplasm) | Putrescine [extracellular space] <-> Putrescine [periplasm] | several | - | - | -
Pyruvate transport via diffusion (extracellular to periplasm) | Pyruvate [extracellular space] <-> Pyruvate [periplasm] | several | - | - | -
Raffinose transport transport via diffusion extracellular to periplasm | Raffinose [extracellular space] <-> Raffinose [periplasm] | several | - | - | -
Succinate transport via diffusion (extracellular to periplasm) | Succinate [extracellular space] <-> Succinate [periplasm] | several | - | - | -
Sucrose transport transport via diffusion (extracellular to periplasm) | Sucrose [extracellular space] <-> Sucrose [periplasm] | several | - | - | -
Sucrose transport via permease | Sucrose [periplasm] -> Sucrose [cytosol] | several | - | WP_018374583.1 | -
Zinc (Zn+2) transport via diffusion (extracellular to periplasm) | Zinc [extracellular space] <-> Zinc [periplasm] | several | - | - | -